Regulon: PH01005516G0020 targets
Species: Phyllostachys heterocycla
Database: PlantRegMap
Method: promoter scan with the factor's binding motif, no further support

Genes with the motif in their promoter (560):
PH01000197G0470, PH01000540G0820, PH01264884G0010, PH01000216G0630, PH01002777G0140, PH01000340G0570, PH01000433G0620, PH01003266G0070, PH01001269G0300, PH01000244G0440, PH01000417G0900, PH01000819G0550, PH01001405G0460, PH01000017G0920, PH01000197G0490, PH01000543G0310, PH01004717G0040, PH01070898G0010, PH01002684G0240, PH01000660G0070, PH01004503G0140, PH01000471G0020, PH01002176G0250, PH01006035G0050, PH01002462G0090,
PH01000896G0440, PH01004043G0170, PH01001032G0490, PH01003099G0090, PH01000087G0220, PH01002257G0180, PH01000784G0830, PH01000358G0650, PH01000524G0310, PH01000397G0940, PH01002410G0090, PH01004599G0140, PH01001127G0560, PH01000582G0700, PH01001023G0040, PH01000417G0920, PH01000321G0230, PH01001777G0410, PH01000732G0030, PH01001667G0090, PH01000870G0140, PH01001683G0150, PH01001359G0550, PH01000002G3950, PH01000677G0470,
PH01000180G0830, PH01001462G0040, PH01001714G0270, PH01005135G0090, PH01000104G1140, PH01000997G0250, PH01000825G0580, PH01000012G0140, PH01000418G0700, PH01001950G0300, PH01001404G0350, PH01000309G0040, PH01004146G0090, PH01004952G0030, PH01001733G0350, PH01000475G0100, PH01000382G0960, PH01004128G0010, PH01000701G0800, PH01000065G1460, PH01000825G0160, PH01002471G0320, PH01000289G0250, PH01000120G1260, PH01004761G0040,
PH01000001G0800, PH01000887G0410, PH01007581G0020, PH01000449G0030, PH01002657G0160, PH01000035G1760, PH01000400G0030, PH01000029G0070, PH01002056G0230, PH01000005G2580, PH01001236G0280, PH01000756G0290, PH01006675G0030, PH01001461G0020, PH01000339G0680, PH01000680G0070, PH01000630G0070, PH01000631G0700, PH01000674G0740, PH01000404G0240, PH01002271G0140, PH01000553G0600, PH01000837G0210, PH01001118G0090, PH01001070G0650,
PH01000397G0420, PH01002139G0100, PH01000370G0420, PH01000673G0410, PH01000058G0990, PH01005228G0040, PH01001997G0340, PH01004196G0130, PH01004022G0070, PH01001725G0380, PH01000180G1380, PH01001449G0350, PH01000084G1510, PH01001652G0410, PH01001235G0140, PH01002105G0070, PH01002633G0080, PH01001544G0260, PH01004884G0060, PH01000615G0340, PH01000173G1130, PH01006252G0020, PH01003243G0100, PH01001543G0480, PH01001601G0160,
PH01000845G0400, PH01000788G0590, PH01000000G2070, PH01000085G1150, PH01002658G0010, PH01005716G0040, PH01000013G1620, PH01000165G1370, PH01000313G0040, PH01002385G0040, PH01000957G0020, PH01000061G0830, PH01000557G0140, PH01000240G0050, PH01002527G0180, PH01006350G0060, PH01000031G2300, PH01000145G0570, PH01000070G1010, PH01000304G0350, PH01000524G0690, PH01000134G1030, PH01001237G0020, PH01000011G2220, PH01003863G0110,
PH01000178G0200, PH01000607G0660, PH01000531G0030, PH01000052G1300, PH01000774G0100, PH01001237G0100, PH01000025G0480, PH01005451G0060, PH01001762G0370, PH01000360G0210, PH01002825G0080, PH01002078G0100, PH01000659G0450, PH01000045G1160, PH01000500G0520, PH01000186G0120, PH01000090G0080, PH01001159G0070, PH01005019G0090, PH01000489G0240, PH01000239G0370, PH01000597G0350, PH01000739G0600, PH01000037G0560, PH01000715G0490,
PH01258237G0010, PH01002545G0280, PH01002447G0310, PH01000416G0270, PH01000285G0200, PH01000015G1480, PH01000903G0360, PH01003368G0120, PH01000716G0130, PH01004971G0020, PH01000057G1310, PH01000642G0230, PH01005961G0010, PH01000393G0170, PH01000010G0780, PH01001363G0510, PH01001692G0240, PH01001346G0370, PH01000530G0420, PH01000003G2320, PH01000054G0330, PH01001802G0060, PH01001051G0040, PH01000530G0870, PH01003119G0110,
PH01000328G0440, PH01000009G2540, PH01000710G0370, PH01000856G0330, PH01000908G0540, PH01000015G2420, PH01000019G0990, PH01000042G1950, PH01002515G0230, PH01008253G0010, PH01000225G0960, PH01000161G0800, PH01001057G0130, PH01000084G1870, PH01000363G0370, PH01000742G0090, PH01000357G0520, PH01003304G0200, PH01000271G0830, PH01003162G0150, PH01000538G0890, PH01001101G0090, PH01001117G0310, PH01003176G0090, PH01000093G1710,
PH01002725G0140, PH01004159G0100, PH01001240G0390, PH01001552G0210, PH01001096G0120, PH01002166G0240, PH01001692G0140, PH01001918G0380, PH01006176G0030, PH01003910G0020, PH01003577G0070, PH01001348G0480, PH01000078G1320, PH01000383G0390, PH01000851G0310, PH01000693G0240, PH01000488G0670, PH01004056G0040, PH01000224G0700, PH01000029G0650, PH01004248G0110, PH01001528G0230, PH01001479G0020, PH01000029G1950, PH01000005G2020,
PH01000031G1980, PH01001857G0310, PH01005036G0050, PH01001234G0480, PH01000950G0510, PH01000197G0530, PH01000525G0380, PH01000369G0580, PH01000618G0900, PH01005639G0010, PH01000721G0500, PH01000858G0630, PH01001268G0240, PH01004460G0010, PH01001317G0380, PH01000088G0180, PH01001826G0050, PH01000723G0340, PH01000113G0530, PH01000795G0300, PH01000003G0780, PH01000976G0460, PH01000232G0420, PH01000529G0230, PH01002851G0170,
PH01001603G0240, PH01000771G0560, PH01001260G0280, PH01001616G0240, PH01000192G0550, PH01005698G0070, PH01003128G0100, PH01001179G0320, PH01000491G0110, PH01000606G0890, PH01000725G0390, PH01000463G1100, PH01003174G0130, PH01000112G0590, PH01001081G0150, PH01000202G0650, PH01000607G0150, PH01002185G0290, PH01001339G0510, PH01002192G0350, PH01042202G0010, PH01000071G0980, PH01000104G0980, PH01001662G0240, PH01004032G0050,
PH01000117G0100, PH01001078G0190, PH01000350G0660, PH01000214G1110, PH01000360G0050, PH01001891G0460, PH01001405G0190, PH01001425G0190, PH01002880G0170, PH01001879G0110, PH01000743G0660, PH01001895G0250, PH01001208G0160, PH01002276G0270, PH01001473G0270, PH01001395G0030, PH01001834G0180, PH01000363G0060, PH01000583G0540, PH01001621G0520, PH01000640G0670, PH01002420G0050, PH01000604G0340, PH01000970G0550, PH01001028G0230,
PH01000942G0490, PH01000340G0560, PH01000045G2120, PH01001269G0070, PH01000970G0290, PH01000655G0670, PH01001569G0090, PH01000021G2350, PH01001853G0280, PH01005158G0050, PH01000493G0070, PH01001182G0450, PH01000385G0450, PH01001867G0070, PH01000022G1700, PH01004507G0090, PH01000844G0660, PH01000192G0370, PH01002325G0040, PH01001377G0120, PH01000366G0350, PH01001358G0390, PH01000073G0360, PH01003153G0040, PH01001945G0240,
PH01000487G0940, PH01003589G0180, PH01000402G1010, PH01004428G0020, PH01000679G0340, PH01002500G0280, PH01000961G0310, PH01000744G0360, PH01001871G0210, PH01000091G0440, PH01000042G1430, PH01000209G0210, PH01001088G0220, PH01000028G1380, PH01000673G0050, PH01003200G0130, PH01001786G0250, PH01000328G0650, PH01005071G0070, PH01000194G0980, PH01000123G1240, PH01000096G0170, PH01000427G0130, PH01000024G2110, PH01000957G0640,
PH01000007G1520, PH01000885G0290, PH01000679G0760, PH01000240G0060, PH01000507G0250, PH01000050G1280, PH01002610G0120, PH01000692G0270, PH01000196G0330, PH01005032G0050, PH01000449G0040, PH01000461G0050, PH01001030G0240, PH01001219G0530, PH01001186G0310, PH01006106G0020, PH01000281G0890, PH01006703G0020, PH01000119G0600, PH01000605G0250, PH01000748G0530, PH01004015G0140, PH01002291G0060, PH01001115G0410, PH01002177G0260,
PH01001519G0340, PH01002681G0110, PH01000894G0140, PH01000367G0710, PH01002385G0320, PH01000298G0800, PH01008646G0020, PH01000427G0180, PH01000268G0630, PH01001259G0170, PH01000150G1290, PH01001872G0090, PH01000090G1640, PH01002334G0180, PH01001684G0420, PH01005827G0020, PH01000124G0280, PH01002292G0370, PH01001932G0030, PH01001672G0280, PH01000433G0280, PH01000343G0840, PH01001487G0210, PH01000467G0380, PH01006106G0050,
PH01000823G0680, PH01002344G0020, PH01002988G0120, PH01000096G1150, PH01000716G0450, PH01000627G0240, PH01004069G0090, PH01000583G0460, PH01001778G0330, PH01000784G0820, PH01002653G0150, PH01000072G0720, PH01000300G0900, PH01002311G0190, PH01037837G0010, PH01001021G0570, PH01004762G0030, PH01000193G0960, PH01000045G0750, PH01000724G0760, PH01005101G0100, PH01000370G0210, PH01000745G0660, PH01000180G0990, PH01002256G0210,
PH01000019G1370, PH01001692G0230, PH01001357G0010, PH01000254G0400, PH01000050G0900, PH01001233G0430, PH01004171G0020, PH01000000G0800, PH01001682G0180, PH01000965G0280, PH01079158G0010, PH01000361G0040, PH01000131G1400, PH01002036G0090, PH01000036G0800, PH01002296G0200, PH01002541G0030, PH01000934G0330, PH01005217G0040, PH01002603G0280, PH01001155G0300, PH01002684G0230, PH01013953G0010, PH01000903G0470, PH01040787G0010,
PH01001580G0370, PH01000359G0820, PH01000025G2160, PH01004904G0030, PH01003838G0050, PH01003142G0200, PH01000456G0340, PH01004469G0050, PH01000243G0110, PH01000012G0560, PH01000500G0400, PH01000110G0890, PH01000688G0270, PH01003585G0020, PH01001652G0290, PH01003078G0290, PH01046751G0010, PH01001789G0300, PH01000003G0320, PH01001239G0340, PH01003658G0100, PH01000444G0920, PH01000165G0980, PH01000635G0160, PH01003798G0040,
PH01000001G1650, PH01000762G0270, PH01004321G0060, PH01002112G0300, PH01001672G0270, PH01000738G0520, PH01001815G0200, PH01156945G0010, PH01000946G0020, PH01001191G0550, PH01000646G0670, PH01002051G0230, PH01000196G0340, PH01002320G0310, PH01003198G0050, PH01000473G0840, PH01003356G0090, PH01000845G0250, PH01000885G0370, PH01000014G2460, PH01000718G0260, PH01000108G1510, PH01000000G2190, PH01000009G0420, PH01001384G0490,
PH01000895G0010, PH01000257G0040, PH01001197G0030, PH01002061G0290, PH01004326G0090, PH01000710G0650, PH01000356G0120, PH01001224G0340, PH01000139G1240, PH01154288G0010, PH01000003G3730, PH01000914G0720, PH01002979G0160, PH01000076G1860, PH01002046G0230, PH01002305G0360, PH01000558G0810, PH01001399G0010, PH01001116G0520, PH01000640G0720, PH01002645G0130, PH01000114G0030, PH01000183G0030, PH01000393G0190, PH01001890G0300,
PH01003085G0240, PH01001563G0290, PH01001451G0570, PH01000339G0860, PH01000073G1900, PH01000373G0550, PH01000047G2030, PH01002056G0290, PH01001604G0210, PH01002702G0200
